Organism: Dissoconium aciculare CBS 342.82. Proteins placed by automatic annotation (unreviewed entries).

Sub-pathway: 5-aminolevulinate from glycine
Step 1 of 1: 5-aminolevulinate synthase (EC 2.3.1.37). Genes: K489DRAFT_227644 (A0A6J3M8Q5)
  succinyl-CoA + glycine + H(+) = 5-aminolevulinate + CO2 + CoA [RHEA:12921]

Sub-pathway: coproporphyrinogen-III from 5-aminolevulinate
Step 1 of 4: porphobilinogen synthase (EC 4.2.1.24). Genes: K489DRAFT_324259 (A0A6J3LWQ4)
  2 5-aminolevulinate = porphobilinogen + 2 H2O + H(+) [RHEA:24064]
Step 2 of 4: hydroxymethylbilane synthase (EC 2.5.1.61). Genes: K489DRAFT_384164 (A0A6J3LUC7), K489DRAFT_383379 (A0A6J3LVW3)
  4 porphobilinogen + H2O = hydroxymethylbilane + 4 NH4(+) [RHEA:13185]
Step 4 of 4: uroporphyrinogen decarboxylase (EC 4.1.1.37). Genes: K489DRAFT_325874 (A0A6J3LUD1)
  uroporphyrinogen III + 4 H(+) = coproporphyrinogen III + 4 CO2 [RHEA:19865]
  uroporphyrinogen I + 4 H(+) = coproporphyrinogen I + 4 CO2 [RHEA:31239]

Sub-pathway: protoporphyrin-IX from protoporphyrinogen-IX
Step 1 of 1: protoporphyrinogen oxidase (EC 1.3.3.4). Genes: K489DRAFT_361239 (A0A6J3LYM3)
  protoporphyrinogen IX + 3 O2 = protoporphyrin IX + 3 H2O2 [RHEA:25576]

Not placed at a step:
Other members. Genes: K489DRAFT_382546 (A0A6J3LY88), K489DRAFT_385887 (A0A6J3MH06)

Pathway: protoporphyrin-IX biosynthesis (porphyrin-containing compound metabolism) in Dissoconium aciculare CBS 342.82.
